Cell wall organisation > pectin > rhamnogalacturonan I > modification and degradation > alpha-L-arabinofuranosidase activities > bifunctional alpha-L-arabinofuranosidase and beta-D-xylosidase (ASD)
Trifolium pratense, MapMan bin assignment (PLAZA 5.0)

Identifier: 21.3.2.2.4.1
Parent bin: Cell wall organisation > pectin > rhamnogalacturonan I > modification and degradation > alpha-L-arabinofuranosidase activities

Genes assigned to this bin (9):
TPR.G6394 TPR.G27994 TPR.G6460 TPR.G6458 TPR.G18050 TPR.G27973 TPR.G27971 TPR.G23687 TPR.G23669
